AGORA2 Neisseria shayeganii 871: NAD metabolism
Organism: Neisseria shayeganii 871
11 reactions and 7 genes.
Reactions are grouped by the subsystem they have in other AGORA2 strains.

1. L-aspartate oxidase (ASPO1), EC 1.4.3.16
   L-aspartate + Water + O2 -> Hydrogen peroxide + Ammonium + Oxaloacetate  (cytoplasm)
   Genes: HMPREF9371_RS02375

2. L-aspartate oxidase (ASPO5), EC 1.4.3.16
   L-aspartate + Fumarate -> proton + Iminoaspartate + Succinate  (cytoplasm)

3. quinolinate synthase (QULNS), EC 4.1.99.-
   Dihydroxyacetone phosphate + Iminoaspartate -> 2 Water + hydrogenphosphate + quinolinate(2-)  (cytoplasm)
   Genes: HMPREF9371_RS02380

4. Nicotinate-Nucleotide Diphosphorylase (Carboxylating) (NNDPR), EC 2.4.2.19
   2 proton + 5-Phospho-alpha-D-ribose 1-diphosphate + quinolinate(2-) -> Carbon dioxide + Nicotinate D-ribonucleotide + Diphosphate  (cytoplasm)
   Genes: HMPREF9371_RS02365

5. Nicotinate-Nucleotide Adenylyltransferase (NNATr), EC 2.7.7.1, 2.7.7.18
   ATP + proton + Nicotinate D-ribonucleotide -> Deamino-NAD+ + Diphosphate  (cytoplasm)
   Genes: HMPREF9371_RS09830

6. NAD synthase (nh3) (NADS1), EC 6.3.1.5, 6.3.5.1
   ATP + Deamino-NAD+ + Ammonium -> AMP + proton + Nicotinamide adenine dinucleotide + Diphosphate  (cytoplasm)
   Genes: HMPREF9371_RS03545

7. Nicotinate-nucleotide dimethylbenzimidazole phosphoribosyltransferase (NNDMBRT), EC 2.4.2.21
   5,6-Dimethylbenzimidazole + Nicotinate D-ribonucleotide -> N1-(5-Phospho-alpha-D-ribosyl)-5,6-dimethylbenzimidazole + proton + Nicotinate  (cytoplasm)

8. NAPRTase (NAPRT), EC 2.4.2.11
   proton + Nicotinate + 5-Phospho-alpha-D-ribose 1-diphosphate -> Nicotinate D-ribonucleotide + Diphosphate  (cytoplasm)
   Genes: HMPREF9371_RS03415

9. L-aspartate oxidase (ASPO6), EC 1.4.3.16
   L-aspartate + O2 -> Hydrogen peroxide + proton + Iminoaspartate  (cytoplasm)
   Genes: HMPREF9371_RS02375

10. NAD Kinase (NADK), EC 2.7.1.23
   ATP + Nicotinamide adenine dinucleotide -> ADP + proton + Nicotinamide adenine dinucleotide phosphate  (cytoplasm)
   Genes: HMPREF9371_RS03925

11. NAD kinase (dTTP) (NADK2), EC 2.7.1.23
   dTTP + Nicotinamide adenine dinucleotide -> dTDP + proton + Nicotinamide adenine dinucleotide phosphate  (cytoplasm)
   Genes: HMPREF9371_RS03925